A KEGG organism pathway
Organism: Mycobacteroides sp. PCS013
The steps and any description are KEGG's general ones. This genome's genes are matched to them by orthology.
Only part of this genome's gene assignments is listed here.

## Reactions
  Urea-1-carboxylate => CO2. Urea-1-carboxylate + H2O <=> 2 CO2 + 2 Ammonia (R00005, EC 3.5.1.54). Catalysed by allophanate hydrolase: atzF (RHO23_03750).
  Carboxyguanidine + H2O <=> Urea-1-carboxylate + Ammonia (R13628, EC 3.5.1.140). Catalysed by carboxyguanidine deiminase: RHO23_17220.

This pathway is Atrazine degradation - Mycobacteroides sp. PCS013.
KEGG pathway myy00791
Class: Metabolism > Xenobiotics biodegradation and metabolism
